# Nitrogen metabolism - Imperialibacter sp. tig00000051
KEGG pathway imp00910
Organism: Imperialibacter sp. tig00000051 (Prokaryotes > Bacteria > Bacteroidota > Imperialibacter)
Projected from a reference pathway through KEGG orthologs, so not all of it need apply to this organism.
Only part of this genome's gene assignments is listed here.
Class: Metabolism > Energy metabolism

[Assimilatory nitrate reduction, nitrate => ammonia (module M00531, partly present)]
(1) Nitrate <=> Nitrite. Nitrite + Acceptor + H2O <=> Nitrate + Reduced acceptor (R00798, EC 1.7.99.-). Catalysed by assimilatory nitrate reductase catalytic subunit: ACMVP2_22710.
(2) Nitrite => Ammonia. Ammonia + 3 NAD+ + 2 H2O <=> Nitrite + 3 NADH + 3 H+ (R00787, EC 1.7.1.4). Catalysed by nitrite reductase [NAD(P)H] small subunit: nirD (ACMVP2_22735). Alternatively: Ammonia + 3 NADP+ + 2 H2O <=> Nitrite + 3 NADPH + 3 H+ (R00789, EC 1.7.1.4). Catalysed by nitrite reductase [NAD(P)H] small subunit: nirD.

[Further reactions]
  Nitrous oxide => Nitrogen. Nitrogen + 2 Ferricytochrome c + H2O <=> Nitrous oxide + 2 Ferrocytochrome c + 2 H+ (R02804, EC 1.7.2.4). Catalysed by nitrous-oxide reductase: nosZ (ACMVP2_09825).
  L-Glutamate <=> Ammonia. L-Glutamate + NADP+ + H2O <=> 2-Oxoglutarate + Ammonia + NADPH + H+ (R00248, EC 1.4.1.13, 1.4.1.4). Catalysed by glutamate dehydrogenase (NADP+): gdhA (ACMVP2_10540); glutamate synthase (NADPH) large chain: gltB (ACMVP2_12860).
  L-Glutamine => L-Glutamate. 2 L-Glutamate + NADP+ <=> L-Glutamine + 2-Oxoglutarate + NADPH + H+ (R00114, EC 1.4.1.13). Catalysed by glutamate synthase (NADPH) large chain: gltB.
  Nitrile => Ammonia. Nitrile + 2 H2O <=> Carboxylate + Ammonia (R00540, EC 3.5.5.1). Catalysed by nitrilase: ACMVP2_10265.
